NAD metabolism in Helicobacter cinaedi CCUG 18818
Subsystem of AGORA2 Helicobacter cinaedi CCUG 18818, a genome-scale metabolic model of Helicobacter cinaedi CCUG 18818, version 2.01. It holds 10 reactions and 7 genes.
Reactions are grouped by the subsystem they have in other AGORA2 strains.

1. L-aspartate oxidase (ASPO1), EC 1.4.3.16
   L-aspartate + Water + O2 -> Hydrogen peroxide + Ammonium + Oxaloacetate  (cytoplasm)
   Genes: 537971.5.peg.1338

2. L-aspartate oxidase (ASPO6), EC 1.4.3.16
   L-aspartate + O2 -> Hydrogen peroxide + proton + Iminoaspartate  (cytoplasm)
   Genes: 537971.5.1338.peg

3. quinolinate synthase (QULNS), EC 4.1.99.-
   Dihydroxyacetone phosphate + Iminoaspartate -> 2 Water + hydrogenphosphate + quinolinate(2-)  (cytoplasm)
   Genes: 537971.5.1212.peg

4. Nicotinate-Nucleotide Diphosphorylase (Carboxylating) (NNDPR), EC 2.4.2.19
   2 proton + 5-Phospho-alpha-D-ribose 1-diphosphate + quinolinate(2-) -> Carbon dioxide + Nicotinate D-ribonucleotide + Diphosphate  (cytoplasm)
   Genes: 537971.5.1221.peg

5. Nicotinate-Nucleotide Adenylyltransferase (NNATr), EC 2.7.7.1, 2.7.7.18
   ATP + proton + Nicotinate D-ribonucleotide -> Deamino-NAD+ + Diphosphate  (cytoplasm)
   Genes: 537971.5.1713.peg

6. NAD synthase (nh3) (NADS1), EC 6.3.1.5, 6.3.5.1
   ATP + Deamino-NAD+ + Ammonium -> AMP + proton + Nicotinamide adenine dinucleotide + Diphosphate  (cytoplasm)
   Genes: 537971.5.456.peg

7. L-aspartate oxidase (ASPO7), EC 1.4.3.16
   L-aspartate + FMN -> Reduced FMN + proton + Iminoaspartate  (cytoplasm)
   Genes: 537971.5.peg.1338

8. NAD Kinase (NADK), EC 2.7.1.23
   ATP + Nicotinamide adenine dinucleotide -> ADP + proton + Nicotinamide adenine dinucleotide phosphate  (cytoplasm)
   Genes: 537971.5.peg.160

9. NAD kinase (dTTP) (NADK2), EC 2.7.1.23
   dTTP + Nicotinamide adenine dinucleotide -> dTDP + proton + Nicotinamide adenine dinucleotide phosphate  (cytoplasm)
   Genes: 537971.5.peg.160

10. NAPRTase (NAPRT), EC 2.4.2.11
   proton + Nicotinate + 5-Phospho-alpha-D-ribose 1-diphosphate -> Nicotinate D-ribonucleotide + Diphosphate  (cytoplasm)